MapMan bin: Secondary metabolism > phenolics > flavonoid biosynthesis > polyketide/acetate pathway
Species: Marchantia polymorpha
Database: MapMan bin assignment (MapMan store resource 538)
Identifier: 9.2.2.1
Parent bin: Secondary metabolism > phenolics > flavonoid biosynthesis
Child terms with annotated genes: Secondary metabolism > phenolics > flavonoid biosynthesis > polyketide/acetate pathway > enoyl-CoA hydratase (ECH) (1); Secondary metabolism > phenolics > flavonoid biosynthesis > polyketide/acetate pathway > 3-ketoacyl-CoA thiolase (KAT) (1); Secondary metabolism > phenolics > flavonoid biosynthesis > polyketide/acetate pathway > acetyl-CoA carboxylase (ACC) (1)

Secondary metabolism > phenolics > flavonoid biosynthesis > polyketide/acetate pathway > enoyl-CoA hydratase (ECH) (1):
mapoly0039s0083

Secondary metabolism > phenolics > flavonoid biosynthesis > polyketide/acetate pathway > 3-ketoacyl-CoA thiolase (KAT) (1):
mapoly0055s0037

Secondary metabolism > phenolics > flavonoid biosynthesis > polyketide/acetate pathway > acetyl-CoA carboxylase (ACC) (1):
mapoly0002s0049
